DUMP biosynthesis in Mucilaginibacter gotjawali

Class: Pyrimidine metabolism. Proteins placed by automatic annotation (unreviewed entries).

Sub-pathway: dUMP from dCTP (dUTP route)
Step 2 of 2: dUTP diphosphatase (EC 3.6.1.23). Genes: dut (MgSA37_04339, A0A110B4J9)
  dUTP + H2O = dUMP + diphosphate + H(+) [RHEA:10248]

Not placed at a step:
Other members. Genes: dut (FHS11_001656, A0A839SF17)
